Ubiquinone biosynthesis in Candidatus Peribacteria bacterium

Genome GCA_023038255.1 (Other_Bacteria); 1 of 9 orthologous groups present.

- UbiG, 2-polyprenyl-6-hydroxyphenol methylase (COG2227; EC 2.1.1.222): K8942_00595 (UPA22699.1, 217 aa), K8942_01005 (UPA22775.1, 296 aa), K8942_05515 (UPA22476.1, 419 aa)
Not found in this genome: UbiC (COG3161), UbiA (COG0382), UbiD (COG0043), UbiX (COG0163), UbiH (COG0654), AarF (COG0661), COQ7 (COG2941), COQ4 (COG5031)
